Riboflavin metabolism - Cutibacterium equinum
KEGG pathway cequ00740
Organism: Cutibacterium equinum (Prokaryotes > Bacteria > Actinomycetota > Cutibacterium)
Projected from a reference pathway through KEGG orthologs, so not all of it need apply to this organism.
Class: Metabolism > Metabolism of cofactors and vitamins

Riboflavin biosynthesis, plants and bacteria, GTP => riboflavin/FMN/FAD (module M00125, partly present)
Step 1: GTP => 2,5-Diamino-6-(5-phospho-D-ribosylamino)pyrimidin-4(3H)-one. GTP + 4 H2O <=> Formate + 2,5-Diamino-6-(5-phospho-D-ribosylamino)pyrimidin-4(3H)-one + 2 Orthophosphate (R00425, EC 3.5.4.25). Catalysed by 3,4-dihydroxy 2-butanone 4-phosphate synthase / GTP cyclohydrolase II: ribB (O6R08_07955).
Step 2: 2,5-Diamino-6-(5-phospho-D-ribosylamino)pyrimidin-4(3H)-one => 5-Amino-6-(5'-phosphoribosylamino)uracil. 2,5-Diamino-6-(5-phospho-D-ribosylamino)pyrimidin-4(3H)-one + H2O <=> 5-Amino-6-(5'-phosphoribosylamino)uracil + Ammonia (R03459, EC 3.5.4.26). Catalysed by diaminohydroxyphosphoribosylaminopyrimidine deaminase / 5-amino-6-(5-phosphoribosylamino)uracil reductase: ribD (O6R08_07965).
Step 3: 5-Amino-6-(5'-phosphoribosylamino)uracil => 5-Amino-6-(5'-phospho-D-ribitylamino)uracil. 5-Amino-6-(5'-phospho-D-ribitylamino)uracil + NADP+ <=> 5-Amino-6-(5'-phosphoribosylamino)uracil + NADPH + H+ (R03458, EC 1.1.1.193). Catalysed by diaminohydroxyphosphoribosylaminopyrimidine deaminase / 5-amino-6-(5-phosphoribosylamino)uracil reductase: ribD.
Step 4: 5-Amino-6-(5'-phospho-D-ribitylamino)uracil => 5-Amino-6-(1-D-ribitylamino)uracil. Reaction R07280. No gene is listed for this step.
Step 5: New starting compound: D-Ribulose 5-phosphate => L-3,4-Dihydroxybutan-2-one 4-phosphate. D-Ribulose 5-phosphate <=> L-3,4-Dihydroxybutan-2-one 4-phosphate + Formate (R07281, EC 4.1.99.12). Catalysed by 3,4-dihydroxy 2-butanone 4-phosphate synthase / GTP cyclohydrolase II: ribB.
Step 6: 5-Amino-6-(1-D-ribitylamino)uracil + L-3,4-Dihydroxybutan-2-one 4-phosphate => 6,7-Dimethyl-8-(D-ribityl)lumazine. 5-Amino-6-(1-D-ribitylamino)uracil + L-3,4-Dihydroxybutan-2-one 4-phosphate <=> 6,7-Dimethyl-8-(D-ribityl)lumazine + 2 H2O + Orthophosphate (R04457, EC 2.5.1.78). Catalysed by 6,7-dimethyl-8-ribityllumazine synthase: ribH (O6R08_07950).
Step 7: 6,7-Dimethyl-8-(D-ribityl)lumazine => Riboflavin. 2 6,7-Dimethyl-8-(D-ribityl)lumazine <=> Riboflavin + 5-Amino-6-(1-D-ribitylamino)uracil (R00066, EC 2.5.1.9). Catalysed by riboflavin synthase: O6R08_07960.
Step 8: Riboflavin => FMN. ATP + Riboflavin <=> ADP + FMN (R00549, EC 2.7.1.26). Catalysed by riboflavin kinase / FMN adenylyltransferase: O6R08_06750; riboflavin kinase / FMN hydrolase: O6R08_00175.
Step 9: FMN => FAD. ATP + FMN <=> Diphosphate + FAD (R00161, EC 2.7.7.2). Catalysed by riboflavin kinase / FMN adenylyltransferase: O6R08_06750.

Further reactions
- FMN => Riboflavin. FMN + H2O <=> Riboflavin + Orthophosphate (R00548, EC 3.1.3.102). Catalysed by riboflavin kinase / FMN hydrolase: O6R08_00175.
- FMN => Reduced FMN. Reduced FMN + NADP+ <=> FMN + NADPH + H+ (R05706, EC 1.5.1.38). Catalysed by FMN reductase: O6R08_09120.
